L-leucine biosynthesis in Maribellus comscasis

Class: Amino-acid biosynthesis. Proteins placed by automatic annotation (unreviewed entries).

Sub-pathway: L-leucine from 3-methyl-2-oxobutanoate
Step 1 of 4: 2-isopropylmalate synthase (EC 2.3.3.13). Genes: leuA (GM418_27785, A0A6I6JXP5)
  3-methyl-2-oxobutanoate + acetyl-CoA + H2O = (2S)-2-isopropylmalate + CoA + H(+) [RHEA:21524]
Step 2 of 4: 3-isopropylmalate dehydratase (EC 4.2.1.33). Genes: leuC (GM418_27790, A0A6I6K4L6), leuD (GM418_27800, A0A6I6KAV9)
  (2R,3S)-3-isopropylmalate = (2S)-2-isopropylmalate [RHEA:32287]
Step 3 of 4: 3-isopropylmalate dehydrogenase (EC 1.1.1.85). Genes: leuB (GM418_27810, A0A6I6JVZ5)
  (2R,3S)-3-isopropylmalate + NAD(+) = 4-methyl-2-oxopentanoate + CO2 + NADH [RHEA:32271]
Step 4 of 4: branched-chain-amino-acid transaminase (EC 2.6.1.42). Genes: GM418_11265 (A0A6I6JYJ6)
  L-valine + 2-oxoglutarate = 3-methyl-2-oxobutanoate + L-glutamate [RHEA:24813]
  L-leucine + 2-oxoglutarate = 4-methyl-2-oxopentanoate + L-glutamate [RHEA:18321]
  L-isoleucine + 2-oxoglutarate = (S)-3-methyl-2-oxopentanoate + L-glutamate [RHEA:24801]
